Organism: Sphingomonas pokkalii. Proteins placed by automatic annotation (unreviewed entries).

Member: 3-hydroxyisobutyrate dehydrogenase (EC 1.1.1.31). Genes: mmsB (DD559_14295, A0A2U0SGE1)
  3-hydroxy-2-methylpropanoate + NAD(+) = 2-methyl-3-oxopropanoate + NADH + H(+) [RHEA:17681]

Pathway: L-valine degradation (amino-acid degradation) in Sphingomonas pokkalii.
